Organism: Malus domestica
Source: MapMan bin assignment (PLAZA 5.0)

Genes assigned to this bin (2):
- MD09G1064300
- MD17G1057600

MapMan bin: Cell cycle organisation > mitosis and meiosis > sister chromatid separation > cohesin loading > SCC2-SCC4 adherin complex > adherin (SCC2)
Identifier: 13.3.4.2.1.1
Parent bin: Cell cycle organisation > mitosis and meiosis > sister chromatid separation > cohesin loading > SCC2-SCC4 adherin complex
